Organism: Utricularia gibba
Source: MapMan bin assignment (PLAZA 5.0)

Genes assigned to this bin (13):
unitig_0.g1103, unitig_0.g205, unitig_0.g433, unitig_32.g11106, unitig_52.g17474, unitig_60.g25563, unitig_62.g23580, unitig_746.g26581, unitig_748.g7814, unitig_749.g13345, unitig_8.g4853, unitig_899.g14885, unitig_92.g28167

MapMan bin: Protein modification > phosphorylation > CAMK protein kinase superfamily > SNF1-related protein kinase (SnRK3)
Identifier: 18.4.5.3
Parent bin: Protein modification > phosphorylation > CAMK protein kinase superfamily
